EMBL GEMs Halomonas smyrnensis AAD6: Tyrosine, Tryptophan, and Phenylalanine Metabolism
Organism: Halomonas smyrnensis AAD6
19 reactions and 21 genes.
The model file names no subsystems; reactions are grouped by the subsystem or pathway that their identifiers have in BiGG, VMH, KEGG or MetaCyc, so a group may be only a fragment of its pathway.

reaction | equation | compartment | EC | gene rule | PMID
3-deoxy-D-arabino-heptulosonate 7-phosphate synthetase | D-Erythrose 4-phosphate + H2O + Phosphoenolpyruvate → 2-Dehydro-3-deoxy-D-arabino-heptonate 7-phosphate + Phosphate | cytosol | 2.5.1.54 | WP_016853473.1 or WP_016854325.1 | -
3-dehydroquinate synthase | 2-Dehydro-3-deoxy-D-arabino-heptonate 7-phosphate → 3-Dehydroquinate + Phosphate | cytosol | 4.2.3.4 | WP_016853498.1 | -
3-dehydroquinate dehydratase, irreversible | 3-Dehydroquinate → 3-Dehydroshikimate + H2O | cytosol | 4.2.1.10 | WP_026068450.1 | -
Shikimate dehydrogenase | 3-Dehydroshikimate + H+ + NADPH ⇌ NADP+ + Shikimate | cytosol | 1.1.1.282 | WP_016855175.1 | -
Shikimate kinase | ATP + Shikimate → ADP + H+ + Shikimate 5-phosphate | cytosol | 2.7.1.71 | WP_026068246.1 | -
3-phosphoshikimate 1-carboxyvinyltransferase | Phosphoenolpyruvate + Shikimate 5-phosphate ⇌ 5-O-(1-Carboxyvinyl)-3-phosphoshikimate + Phosphate | cytosol | 2.5.1.19 | WP_016856468.1 | -
Chorismate synthase | 5-O-(1-Carboxyvinyl)-3-phosphoshikimate → Chorismate + Phosphate | cytosol | 4.2.3.5 | WP_016853783.1 | -
Anthranilate synthase | Chorismate + L-Glutamine → Anthranilate + L-Glutamate + H+ + Pyruvate | cytosol | 4.1.3.27 | WP_016856635.1 or (WP_016853802.1 and WP_040477834.1) | -
Anthranilate phosphoribosyltransferase | Anthranilate + 5-Phospho-alpha-D-ribose 1-diphosphate → Diphosphate + N-(5-Phospho-D-ribosyl)anthranilate | cytosol | 2.4.2.18 | WP_016853803.1 | -
Phosphoribosylanthranilate isomerase (irreversible) | N-(5-Phospho-D-ribosyl)anthranilate → 1-(2-Carboxyphenylamino)-1-deoxy-D-ribulose 5-phosphate | cytosol | 5.3.1.24 | WP_016854616.1 | -
Indole-3-glycerol-phosphate synthase | 1-(2-Carboxyphenylamino)-1-deoxy-D-ribulose 5-phosphate + H+ → C'-(3-Indolyl)-glycerol 3-phosphate + CO2 + H2O | cytosol | 4.1.1.48 | WP_016853804.1 | -
Tryptophan synthase (indoleglycerol phosphate) | C'-(3-Indolyl)-glycerol 3-phosphate + L-Serine → Glyceraldehyde 3-phosphate + H2O + L-Tryptophan | cytosol | 4.2.1.20 | WP_016855154.1 and WP_016855155.1 | -
Tryptophan synthase (indoleglycerol phosphate) | C'-(3-Indolyl)-glycerol 3-phosphate → Glyceraldehyde 3-phosphate + Indole | cytosol | 4.2.1.20 | WP_016855154.1 | -
Tryptophan synthase (indole) | Indole + L-Serine → H2O + L-Tryptophan | cytosol | 4.2.1.20 | WP_016855155.1 | -
Phenylalanine transaminase | 2-Oxoglutarate + L-Phenylalanine ⇌ L-Glutamate + Phenylpyruvate | cytosol | 2.6.1.9 | WP_016853583.1 or WP_016854631.1 or WP_016855073.1 or WP_016855312.1 | -
Tyrosine transaminase | 2-Oxoglutarate + L-Tyrosine ⇌ 3-(4-Hydroxyphenyl)pyruvate + L-Glutamate | cytosol | 2.6.1.1, 2.6.1.5, 2.6.1.57 | WP_016854631.1 or WP_016855073.1 or WP_016855312.1 | -
Chorismate mutase | Chorismate → Prephenate | cytosol | 5.4.99.5 | WP_016856469.1 | -
Prephenate dehydrogenase | NAD+ + Prephenate → 3-(4-Hydroxyphenyl)pyruvate + CO2 + NADH | cytosol | 1.3.1.12 | WP_016856468.1 | -
Prephenate dehydratase | H+ + Prephenate → CO2 + H2O + Phenylpyruvate | cytosol | 4.2.1.91 | WP_016856469.1 | -

Genes: WP_016853803.1, WP_016856635.1, WP_016853802.1, WP_040477834.1, WP_016856469.1, WP_016853783.1, WP_016853473.1, WP_016854325.1, WP_016853498.1, WP_026068450.1, WP_016853804.1, WP_016853583.1, WP_016854631.1, WP_016855073.1, WP_016855312.1, WP_016856468.1, WP_016854616.1, WP_016855175.1, WP_026068246.1, WP_016855154.1, WP_016855155.1